Pathway: Glycolysis / Gluconeogenesis - Pseudomyrmex gracilis (graceful twig ant)
KEGG pathway pgc00010
Organism: Pseudomyrmex gracilis (graceful twig ant) (Eukaryotes > Animals > Insects > Hymenoptera)
Projected from a reference pathway through KEGG orthologs, so not all of it need apply to this organism.
Class: Metabolism > Carbohydrate metabolism

Glycolysis is the process of converting glucose into pyruvate and generating small amounts of ATP (energy) and NADH (reducing power). It is a central pathway that produces important precursor metabolites: six-carbon compounds of glucose-6P and fructose-6P and three-carbon compounds of glycerone-P, glyceraldehyde-3P, glycerate-3P, phosphoenolpyruvate, and pyruvate. Acetyl-CoA, another important precursor metabolite, is produced by oxidative decarboxylation of pyruvate. When the enzyme genes of this pathway are examined in completely sequenced genomes, the reaction steps of three-carbon compounds from glycerone-P to pyruvate form a conserved core module, which is found in almost all organisms and which sometimes contains operon structures in bacterial genomes. Gluconeogenesis is a synthesis pathway of glucose from noncarbohydrate precursors. It is essentially a reversal of glycolysis with minor variations of alternative paths.

## Glycolysis (Embden-Meyerhof pathway), glucose => pyruvate (module M00001, complete in this genome)
(1) alpha-D-Glucose => alpha-D-Glucose 6-phosphate. ATP + alpha-D-Glucose <=> ADP + alpha-D-Glucose 6-phosphate (R01786, EC 2.7.1.1). Catalysed by hexokinase: Hex-A (109857671), 109859357. Alternatively: alpha-D-Glucose + ADP <=> alpha-D-Glucose 6-phosphate + AMP (R09085, EC 2.7.1.147). Catalysed by ADP-dependent glucokinase: 109855885.
(2) alpha-D-Glucose 6-phosphate <=> D-Fructose 6-phosphate (R13199, EC 5.3.1.9). Catalysed by glucose-6-phosphate isomerase: Pgi (109856873).
(3) D-Fructose 6-phosphate => D-Fructose 1,6-bisphosphate. ATP + D-Fructose 6-phosphate <=> ADP + D-Fructose 1,6-bisphosphate (R00756, EC 2.7.1.11). Catalysed by 6-phosphofructokinase 1: Pfk (109859500).
(4) D-Fructose 1,6-bisphosphate <=> Glycerone phosphate + D-Glyceraldehyde 3-phosphate (R01068, EC 4.1.2.13). Catalysed by fructose-bisphosphate aldolase, class I: 109853253, Ald1 (109853254).
(5) Glycerone phosphate <=> D-Glyceraldehyde 3-phosphate. D-Glyceraldehyde 3-phosphate <=> Glycerone phosphate (R01015, EC 5.3.1.1). Catalysed by triosephosphate isomerase (TIM): Tpi (109855373).
(6) D-Glyceraldehyde 3-phosphate <=> 3-Phospho-D-glyceroyl phosphate. D-Glyceraldehyde 3-phosphate + Orthophosphate + NAD+ <=> 3-Phospho-D-glyceroyl phosphate + NADH + H+ (R01061, EC 1.2.1.12). Catalysed by glyceraldehyde 3-phosphate dehydrogenase (phosphorylating): 109863794, 109863834.
(7) 3-Phospho-D-glyceroyl phosphate <=> 3-Phospho-D-glycerate. ATP + 3-Phospho-D-glycerate <=> ADP + 3-Phospho-D-glyceroyl phosphate (R01512, EC 2.7.2.3). Catalysed by phosphoglycerate kinase: Pgk (109854248).
(8) 3-Phospho-D-glycerate <=> 2-Phospho-D-glycerate. 2-Phospho-D-glycerate <=> 3-Phospho-D-glycerate (R01518, EC 5.4.2.11). Catalysed by 2,3-bisphosphoglycerate-dependent phosphoglycerate mutase: Pglym78 (109857691).
(9) 2-Phospho-D-glycerate <=> Phosphoenolpyruvate. 2-Phospho-D-glycerate <=> Phosphoenolpyruvate + H2O (R00658, EC 4.2.1.11). Catalysed by enolase 1/2/3: Eno (109859618), 109862127.
(10) Phosphoenolpyruvate => Pyruvate. ATP + Pyruvate <=> ADP + Phosphoenolpyruvate (R00200, EC 2.7.1.40). Catalysed by pyruvate kinase: 109854029.

## Gluconeogenesis, oxaloacetate => fructose-6P (module M00003, complete in this genome)
(1) Oxaloacetate => Phosphoenolpyruvate. GTP + Oxaloacetate <=> GDP + Phosphoenolpyruvate + CO2 (R00431, EC 4.1.1.32). Catalysed by phosphoenolpyruvate carboxykinase (GTP): 109857582. Alternatively: ITP + Oxaloacetate <=> IDP + Phosphoenolpyruvate + CO2 (R00726, EC 4.1.1.32). Catalysed by phosphoenolpyruvate carboxykinase (GTP): 109857582.
(2) Phosphoenolpyruvate <=> 2-Phospho-D-glycerate. Reaction R00658 (Eno, 109862127), as in step 9 of module M00001.
(3) 2-Phospho-D-glycerate <=> 3-Phospho-D-glycerate. Reaction R01518 (Pglym78), as in step 8 of module M00001.
(4) 3-Phospho-D-glycerate <=> 3-Phospho-D-glyceroyl phosphate. Reaction R01512 (Pgk), as in step 7 of module M00001.
(5) 3-Phospho-D-glyceroyl phosphate <=> D-Glyceraldehyde 3-phosphate. Reaction R01061 (109863794, 109863834), as in step 6 of module M00001.
(6) D-Glyceraldehyde 3-phosphate <=> Glycerone phosphate. Reaction R01015 (Tpi), as in step 5 of module M00001.
(7) Glycerone phosphate + D-Glyceraldehyde 3-phosphate <=> D-Fructose 1,6-bisphosphate. Reaction R01068 (109853253, Ald1), as in step 4 of module M00001.
(8) D-Fructose 1,6-bisphosphate => D-Fructose 6-phosphate. D-Fructose 1,6-bisphosphate + H2O <=> D-Fructose 6-phosphate + Orthophosphate (R00762, EC 3.1.3.11). Catalysed by fructose-1,6-bisphosphatase I: fbp (109862909).

## Pyruvate oxidation, pyruvate => acetyl-CoA (module M00307, complete in this genome)
(1) Pyruvate + Thiamin diphosphate => 2-(alpha-Hydroxyethyl)thiamine diphosphate. Pyruvate + Thiamin diphosphate <=> 2-(alpha-Hydroxyethyl)thiamine diphosphate + CO2 (R00014, EC 1.2.4.1). Catalysed by pyruvate dehydrogenase E1 component subunit alpha: 109856791, 109859076; pyruvate dehydrogenase E1 component subunit beta: 109861210, Pdhb (109861594).
(2) 2-(alpha-Hydroxyethyl)thiamine diphosphate + Enzyme N6-(lipoyl)lysine <=> [Dihydrolipoyllysine-residue acetyltransferase] S-acetyldihydrolipoyllysine + Thiamin diphosphate (R03270, EC 1.2.4.1). Catalysed by pyruvate dehydrogenase E1 component subunit alpha: 109856791, 109859076; pyruvate dehydrogenase E1 component subunit beta: 109861210, Pdhb.
(3) [Dihydrolipoyllysine-residue acetyltransferase] S-acetyldihydrolipoyllysine <=> Acetyl-CoA + Enzyme N6-(dihydrolipoyl)lysine. Acetyl-CoA + Enzyme N6-(dihydrolipoyl)lysine <=> CoA + [Dihydrolipoyllysine-residue acetyltransferase] S-acetyldihydrolipoyllysine (R02569, EC 2.3.1.12). Catalysed by pyruvate dehydrogenase E2 component (dihydrolipoyllysine-residue acetyltransferase): 109853219, muc (109864100).
* Alternative to steps 1-3: Pyruvate => Acetyl-CoA. Pyruvate + CoA + NAD+ <=> Acetyl-CoA + CO2 + NADH + H+ (R00209, EC 1.2.1.104). Catalysed by pyruvate dehydrogenase E1 component subunit alpha: 109856791, 109859076; pyruvate dehydrogenase E1 component subunit beta: 109861210, Pdhb; dihydrolipoyl dehydrogenase: 109851652; pyruvate dehydrogenase E2 component (dihydrolipoyllysine-residue acetyltransferase): 109853219, muc.
(4) Enzyme N6-(dihydrolipoyl)lysine <=> Enzyme N6-(lipoyl)lysine. Enzyme N6-(dihydrolipoyl)lysine + NAD+ <=> Enzyme N6-(lipoyl)lysine + NADH + H+ (R07618, EC 1.8.1.4). Catalysed by dihydrolipoyl dehydrogenase: 109851652.

## Further reactions
* alpha-D-Glucose <=> beta-D-Glucose (R01602, EC 5.1.3.3). Catalysed by aldose 1-epimerase: 109853976, 109854352, 109863912.
* beta-D-Glucose => beta-D-Glucose 6-phosphate. ATP + beta-D-Glucose <=> ADP + beta-D-Glucose 6-phosphate (R01600, EC 2.7.1.1). Catalysed by hexokinase: Hex-A, 109859357.
* beta-D-Glucose <=> beta-D-Glucose 6-phosphate. beta-D-Glucose + ADP <=> beta-D-Glucose 6-phosphate + AMP (R09086, EC 2.7.1.147). Catalysed by ADP-dependent glucokinase: 109855885.
* alpha-D-Glucose 6-phosphate <=> beta-D-Glucose 6-phosphate (R02739, EC 5.1.3.15, 5.3.1.9). Catalysed by glucose-6-phosphate 1-epimerase: 109854114; glucose-6-phosphate isomerase: Pgi.
* alpha-D-Glucose 6-phosphate <=> beta-D-Fructose 6-phosphate (R02740, EC 5.3.1.9). Catalysed by glucose-6-phosphate isomerase: Pgi.
* 2,3-Bisphospho-D-glycerate => 2-Phospho-D-glycerate. 2,3-Bisphospho-D-glycerate + H2O <=> 2-Phospho-D-glycerate + Orthophosphate (R09532, EC 3.1.3.80). Catalysed by multiple inositol-polyphosphate phosphatase / 2,3-bisphosphoglycerate 3-phosphatase: 109860814.
* Acetate => Acetyl-CoA. ATP + Acetate + CoA <=> AMP + Diphosphate + Acetyl-CoA (R00235, EC 6.2.1.1). Catalysed by acetyl-CoA synthetase: AcCoAS (109862126).
* Acetaldehyde <=> Acetate. Acetaldehyde + NAD+ + H2O <=> Acetate + NADH + H+ (R00710, EC 1.2.1.3). Catalysed by aldehyde dehydrogenase (NAD+): 109852853, Aldh (109863680); aldehyde dehydrogenase family 7 member A1: Aldh7A1 (109862314).
* (S)-Lactate <=> Pyruvate. (S)-Lactate + NAD+ <=> Pyruvate + NADH + H+ (R00703, EC 1.1.1.27). Catalysed by L-lactate dehydrogenase: 109858058, 109858059.
* Ethanol <=> Acetaldehyde. Ethanol + NADP+ <=> Acetaldehyde + NADPH + H+ (R00746, EC 1.1.1.2). Catalysed by alcohol dehydrogenase (NADP+): 109853489, 109854427.
* Ethanol <=> Acetaldehyde. Ethanol + NAD+ <=> Acetaldehyde + NADH + H+ (R00754, EC 1.1.1.1). Catalysed by S-(hydroxymethyl)glutathione dehydrogenase / alcohol dehydrogenase: Fdh (109854874).
* D-Glucose 1-phosphate <=> alpha-D-Glucose 6-phosphate (R00959, EC 5.4.2.2). Catalysed by phosphoglucomutase: Pgm1 (109857654); phosphoglucomutase / phosphopentomutase: Pgm2a (109853199).

## Modules complete in this genome
* Glycolysis, core module involving three-carbon compounds (M00002)
* Gluconeogenesis, oxaloacetate => fructose-6P (M00003)
* Glycolysis (Embden-Meyerhof pathway), glucose => pyruvate (M00001)
* Pyruvate oxidation, pyruvate => acetyl-CoA (M00307)
